Pathway: Xylene degradation - Atribacter laminatus
KEGG pathway alam00622
Organism: Atribacter laminatus (Prokaryotes > Bacteria > Atribacterota > Atribacter)
Projected from a reference pathway through KEGG orthologs, so not all of it need apply to this organism.
Class: Metabolism > Xenobiotics biodegradation and metabolism

[Reactions]
  2-Hydroxy-2,4-pentadienoate => 4-Hydroxy-2-oxopentanoate. 2-Hydroxy-2,4-pentadienoate + H2O <=> 4-Hydroxy-2-oxopentanoate (R02601, EC 4.2.1.80). Catalysed by 2-keto-4-pentenoate hydratase: xylJ (RT761_00699).
  4-Hydroxy-2-oxopentanoate => Pyruvate + Acetaldehyde. Acetaldehyde + Pyruvate <=> 4-Hydroxy-2-oxopentanoate (R00750, EC 4.1.3.39). Catalysed by 4-hydroxy 2-oxovalerate aldolase: RT761_00697.
  Acetaldehyde <=> Acetyl-CoA. Acetaldehyde + CoA + NAD+ <=> Acetyl-CoA + NADH + H+ (R00228, EC 1.2.1.10). Catalysed by acetaldehyde dehydrogenase: mhpF (RT761_00698).
